UMP biosynthesis via de novo pathway in Kineothrix alysoides

Class: Pyrimidine metabolism. Proteins placed by automatic annotation (unreviewed entries).

Sub-pathway: (S)-dihydroorotate from bicarbonate
Step 1 of 3: carbamoyl-phosphate synthase (glutamine-hydrolyzing) (EC 6.3.5.5); glutaminase (EC 3.5.1.2). Genes: carA (EDD76_105145, A0A4R1R0X2)
  hydrogencarbonate + L-glutamine + 2 ATP + H2O = carbamoyl phosphate + L-glutamate + 2 ADP + phosphate + 2 H(+) [RHEA:18633]
  L-glutamine + H2O = L-glutamate + NH4(+) [RHEA:15889]
Step 1 of 3: carbamoyl-phosphate synthase (glutamine-hydrolyzing) (EC 6.3.5.5); carbamoyl-phosphate synthase (ammonia) (EC 6.3.4.16). Genes: carB (EDD76_105144, A0A4R1R100)
  hydrogencarbonate + L-glutamine + 2 ATP + H2O = carbamoyl phosphate + L-glutamate + 2 ADP + phosphate + 2 H(+) [RHEA:18633]
  hydrogencarbonate + NH4(+) + 2 ATP = carbamoyl phosphate + 2 ADP + phosphate + 2 H(+) [RHEA:18029]
Step 2 of 3: aspartate carbamoyltransferase (EC 2.1.3.2). Genes: pyrB (EDD76_113107, A0A4R1QQ74)
  carbamoyl phosphate + L-aspartate = N-carbamoyl-L-aspartate + phosphate + H(+) [RHEA:20013]
Step 3 of 3: dihydroorotase (EC 3.5.2.3). Genes: pyrC (EDD76_101208, A0A4R1R6C1)
  (S)-dihydroorotate + H2O = N-carbamoyl-L-aspartate + H(+) [RHEA:24296]

Sub-pathway: orotate from (S)-dihydroorotate (NAD(+) route)
Step 1 of 1: dihydroorotate dehydrogenase (NAD(+)) (EC 1.3.1.14). Genes: pyrD (EDD76_101210, A0A4R1R6C6)
  (S)-dihydroorotate + NAD(+) = orotate + NADH + H(+) [RHEA:13513]
  (S)-dihydroorotate + A = orotate + AH2 [RHEA:18073]

Sub-pathway: UMP from orotate
Step 1 of 2: orotate phosphoribosyltransferase (EC 2.4.2.10). Genes: pyrE (EDD76_105183, A0A4V2QC56)
  orotidine 5'-phosphate + diphosphate = orotate + 5-phospho-alpha-D-ribose 1-diphosphate [RHEA:10380]
Step 2 of 2: orotidine-5'-phosphate decarboxylase (EC 4.1.1.23). Genes: pyrF (EDD76_105184, A0A4R1R144)
  orotidine 5'-phosphate + H(+) = UMP + CO2 [RHEA:11596]

Not placed at a step:
Other members. Genes: pyrK (EDD76_101209, A0A4R1R727)
